A KEGG organism pathway
Organism: Phaeobacter sp. G2 (Prokaryotes > Bacteria > Alphaproteobacteria > Phaeobacter)
The steps and any description are KEGG's general ones. This genome's genes are matched to them by orthology.

Reactions
- 3-Oxo-OPC8-CoA => OPC6-CoA. OPC6-CoA + Acetyl-CoA <=> CoA + 3-Oxo-OPC8-CoA (R07891, EC 2.3.1.16). Catalysed by acetyl-CoA acyltransferase: N1037_04675.
- 3-Oxo-OPC6-CoA => OPC4-CoA. OPC4-CoA + Acetyl-CoA <=> CoA + 3-Oxo-OPC6-CoA (R07895, EC 2.3.1.16). Catalysed by acetyl-CoA acyltransferase: N1037_04675.
- 3-Oxo-OPC4-CoA => (+)-7-Isojasmonic acid CoA. (+)-7-Isojasmonic acid CoA + Acetyl-CoA <=> CoA + 3-Oxo-OPC4-CoA (R07899, EC 2.3.1.16). Catalysed by acetyl-CoA acyltransferase: N1037_04675.

Name of this pathway: alpha-Linolenic acid metabolism - Phaeobacter sp. G2
KEGG pathway phae00592
Class: Metabolism > Lipid metabolism
